Putative Transporters in Herbaspirillum rhizosphaerae UMS 37
Subsystem of EMBL GEMs Herbaspirillum rhizosphaerae UMS 37, a genome-scale metabolic model of Herbaspirillum rhizosphaerae UMS 37. It holds 3 reactions and 1 gene.
The model file names no subsystems; reactions are grouped by the subsystem or pathway that their identifiers have in BiGG, VMH, KEGG or MetaCyc, so a group may be only a fragment of its pathway.

1. Cyanate transport via proton symport (CYNTt2)
   Cyanate [extracellular space] + H+ [extracellular space] -> Cyanate [cytosol] + H+ [cytosol]

2. D-galactarte transport via proton symport, reversible (GALCTt2r)
   D-Galactarate [extracellular space] + H+ [extracellular space] <-> D-Galactarate [cytosol] + H+ [cytosol]
   Genes: WP_050475995.1

3. D-glucarate transport via proton symport, reversible (GLCRt2r)
   D-Glucarate [extracellular space] + H+ [extracellular space] <-> D-Glucarate [cytosol] + H+ [cytosol]
   Genes: WP_050475995.1